Fatty acid biosynthesis in Gardnerella greenwoodii 00703Dmash
Subsystem of 698960.3 (emmamglass/bacterialvaginosis_interactions), a genome-scale metabolic model of Gardnerella greenwoodii 00703Dmash. It holds 33 reactions and 5 genes.
The model file names no subsystems; reactions are grouped by the subsystem or pathway that their identifiers have in BiGG, VMH, KEGG or MetaCyc, so a group may be only a fragment of its pathway.
The model names genes by KEGG entries, such as gva:HMPREF0424_1199. These are probably homologs, not this organism's own genes.

1. ACCOACr, EC 6.4.1.2
   ATP + Acetyl-CoA + H2CO3 -> Malonyl-CoA + ADP + Phosphate + H+  (cytosol)
   Genes: gva:HMPREF0424_1199

2. FabD, EC 2.3.1.39, 2.3.1.85, 2.3.1.86
   H+ + Malonyl-CoA + ACP <-> CoA + Malonyl-acyl-carrierprotein-  (cytosol)
   Genes: gva:HMPREF0424_1197

3. 3-oxoacyl-[acyl-carrier-protein] synthase, EC 2.3.1.179, 2.3.1.180, 2.3.1.41
   Myristoyl-ACP + Malonyl-acyl-carrierprotein- <-> 3-oxohexadecanoyl-acp + CO2 + ACP  (cytosol)
   Genes: gva:HMPREF0424_1197

4. (3R)-3-Hydroxypalmitoyl-[acyl-carrier-protein]:NADP+ oxidoreductase, EC 1.1.1.100, 2.3.1.85, 2.3.1.86
   R-3-hydroxypalmitoyl-acyl-carrierprotein- + NADP + 2 H+ <-> NADPH + 3-oxohexadecanoyl-acp  (cytosol)
   Genes: gva:HMPREF0424_1197

5. Acetoacetyl-[Acyl-Carrier Protein] Synthase, EC 2.3.1.179, 2.3.1.180, 2.3.1.41
   Acetyl-ACP + Malonyl-acyl-carrierprotein- <-> Acetoacetyl-ACP + CO2 + ACP  (cytosol)
   Genes: gva:HMPREF0424_1197

6. (3R)-3-Hydroxybutanoyl-[acyl-carrier protein]:NADP+ oxidoreductase, EC 1.1.1.100, 2.3.1.85, 2.3.1.86
   (R)-3-Hydroxybutanoyl-[acyl-carrier protein] + NADP <-> NADPH + Acetoacetyl-ACP  (cytosol)
   Genes: gva:HMPREF0424_1197

7. 3-Oxoacyl-[Acyl-Carrier-Protein] Synthase Homolog, EC 2.3.1.-, 2.3.1.179, 2.3.1.41
   hexadecanoyl-acp + H+ + Malonyl-acyl-carrierprotein- <-> 3-Oxostearoyl-[acp] + CO2 + ACP  (cytosol)
   Genes: gva:HMPREF0424_1197

8. Beta-Ketoacyl-Acp Synthetase, EC 2.3.1.179, 2.3.1.180, 2.3.1.41
   Dodecanoyl-ACP + Malonyl-acyl-carrierprotein- <-> CO2 + 3-oxotetradecanoyl-acp + ACP  (cytosol)
   Genes: gva:HMPREF0424_1197

9. 3-Oxo-Meristoyl-[Acyl-Carrier Protein] Reductase, EC 1.1.1.100, 2.3.1.85, 2.3.1.86
   HMA + NADP <-> 3-oxotetradecanoyl-acp + NADPH  (cytosol)
   Genes: gva:HMPREF0424_1197

10. 3-oxo-dodecanoyl-[acyl-carrier protein] synthase, EC 2.3.1.179, 2.3.1.180, 2.3.1.41
   Decanoyl-ACP + Malonyl-acyl-carrierprotein- <-> CO2 + 3-oxododecanoyl-acp + ACP  (cytosol)
   Genes: gva:HMPREF0424_1197

11. 3-Oxo-Dodecanoyl-[Acyl-Carrier Protein] Reductase, EC 1.1.1.100, 2.3.1.85, 2.3.1.86
   D-3-Hydroxydodecanoyl-[acp] + NADP <-> 3-oxododecanoyl-acp + NADPH  (cytosol)
   Genes: gva:HMPREF0424_1197

12. 3-oxo-decanoyl-[acyl-carrier protein] synthase, EC 2.3.1.179, 2.3.1.180, 2.3.1.41
   Octanoyl-ACP + Malonyl-acyl-carrierprotein- <-> 3-oxodecanoyl-acp + CO2 + ACP  (cytosol)
   Genes: gva:HMPREF0424_1197

13. (3R)-3-Hydroxydecanoyl-[acyl-carrier-protein]:NADP+ oxidoreductase, EC 1.1.1.100, 2.3.1.85, 2.3.1.86
   (R)-3-Hydroxydecanoyl-[acyl-carrier protein] + NADP <-> NADPH + H+ + 3-oxodecanoyl-acp  (cytosol)
   Genes: gva:HMPREF0424_1197

14. 3-oxoacyl-[acyl-carrier-protein] synthase III, beta-ketoacyl-ACP synthase III / 3-ketoacyl-acyl carrier protein synthase III (KAS III), EC 2.3.1.179, 2.3.1.180, 2.3.1.38
   Acetyl-CoA + ACP <-> CoA + Acetyl-ACP  (cytosol)
   Genes: gva:HMPREF0424_1197

15. 3-oxo-hexanoyl-[acyl-carrier protein] synthase, EC 2.3.1.179, 2.3.1.180, 2.3.1.41
   Butyryl-ACP + Malonyl-acyl-carrierprotein- <-> 3-Oxohexanoyl-[acp] + CO2 + ACP  (cytosol)
   Genes: gva:HMPREF0424_1197

16. 3-Hydroxyhexanoyl-[Acyl-Carrier Protein] Reductase, EC 1.1.1.100, 2.3.1.85, 2.3.1.86
   NADP + D-3-Hydroxyhexanoyl-[acp] <-> NADPH + 3-Oxohexanoyl-[acp]  (cytosol)
   Genes: gva:HMPREF0424_1197

17. 3-oxo-octanoyl-[acyl-carrier protein] synthase, EC 2.3.1.179, 2.3.1.180, 2.3.1.41
   H+ + Hexanoyl-ACP + Malonyl-acyl-carrierprotein- <-> CO2 + 3-oxooctanoyl-acp + ACP  (cytosol)
   Genes: gva:HMPREF0424_1197

18. (3R)-3-Hydroxyoctanoyl-[acyl-carrier-protein]:NADP+ oxidoreductase, EC 1.1.1.100, 2.3.1.85, 2.3.1.86
   (R)-3-Hydroxyoctanoyl-[acyl-carrier protein] + NADP <-> 3-oxooctanoyl-acp + NADPH + H+  (cytosol)
   Genes: gva:HMPREF0424_1197

19. Acyl-Coenzyme A Ligase, EC 6.2.1.3
   Palmitate + ATP + CoA -> Palmitoyl-CoA + PPi + AMP + H+  (cytosol)
   Genes: gva:HMPREF0424_0949 or gva:HMPREF0424_0860 or gva:HMPREF0424_0812

20. Trans Dodec-2-Enoyl-[Acp] Reductase, EC 1.3.1.9, 2.3.1.86
   Dodecanoyl-ACP + NAD <-> (2E)-Dodecenoyl-[acp] + NADH + 2 H+  (cytosol)
   Genes: gva:HMPREF0424_1197

21. Fatty-Acid Synthase, EC 2.3.1.85, 2.3.1.86, 4.2.1.58
   D-3-Hydroxydodecanoyl-[acp] <-> H2O + (2E)-Dodecenoyl-[acp]  (cytosol)
   Genes: gva:HMPREF0424_1197

22. 2enoyl-acp reductase (c10:0), EC 1.3.1.9, 2.3.1.86
   Decanoyl-ACP + NAD <-> (2E)-Decenoyl-[acp] + NADH + 2 H+  (cytosol)
   Genes: gva:HMPREF0424_1197

23. Fatty-Acid Synthase, EC 2.3.1.85, 2.3.1.86, 4.2.1.58
   (R)-3-Hydroxydecanoyl-[acyl-carrier protein] <-> H2O + H+ + (2E)-Decenoyl-[acp]  (cytosol)
   Genes: gva:HMPREF0424_1197

24. Fatty-Acid Synthase, EC 2.3.1.85, 2.3.1.86, 4.2.1.58
   (R)-3-Hydroxyoctanoyl-[acyl-carrier protein] <-> (2E)-Octenoyl-[acp] + H2O  (cytosol)
   Genes: gva:HMPREF0424_1197

25. Trans Oct-2-Enoyl-[Acp] Reductase, EC 1.3.1.9, 2.3.1.86
   Octanoyl-ACP + NAD <-> NADH + H+ + (2E)-Octenoyl-[acp]  (cytosol)
   Genes: gva:HMPREF0424_1197

26. Fatty-Acid Synthase, EC 2.3.1.85, 2.3.1.86, 4.2.1.59
   HMA <-> (2E)-Tetradecenoyl-[acp] + H2O  (cytosol)
   Genes: gva:HMPREF0424_1197

27. C-acyltransferase(decarboxylating, oxoacyl- and enoyl-reducing), EC 1.3.1.9, 2.3.1.86
   NAD + Myristoyl-ACP <-> NADH + 2 H+ + (2E)-Tetradecenoyl-[acp]  (cytosol)
   Genes: gva:HMPREF0424_1197

28. 2enoyl-acp reductase (c16:0), EC 1.3.1.9, 2.3.1.86
   NAD + hexadecanoyl-acp <-> (2E)-Hexadecenoyl-[acp] + NADH + H+  (cytosol)
   Genes: gva:HMPREF0424_1197

29. Fatty-Acid Synthase, EC 2.3.1.85, 2.3.1.86, 4.2.1.61
   2 H+ + R-3-hydroxypalmitoyl-acyl-carrierprotein- <-> H2O + (2E)-Hexadecenoyl-[acp]  (cytosol)
   Genes: gva:HMPREF0424_1197

30. Trans Hex-2-Enoyl-[Acp]-Reductase, EC 1.3.1.9, 2.3.1.86
   Hexanoyl-ACP + NAD <-> (2E)-Hexenoyl-[acp] + NADH + H+  (cytosol)
   Genes: gva:HMPREF0424_1197

31. Fatty-Acid Synthase, EC 2.3.1.85, 2.3.1.86, 4.2.1.58
   D-3-Hydroxyhexanoyl-[acp] <-> H2O + (2E)-Hexenoyl-[acp]  (cytosol)
   Genes: gva:HMPREF0424_1197

32. 2enoyl-acp reductase (c4:0), EC 1.3.1.9, 2.3.1.86
   Butyryl-ACP + NAD <-> But-2-enoyl-[acyl-carrier protein] + NADH + 2 H+  (cytosol)
   Genes: gva:HMPREF0424_1197

33. Crotonoyl-[Acyl-Carrier-Protein] Hydratase, EC 4.2.1.58
   (R)-3-Hydroxybutanoyl-[acyl-carrier protein] <-> H2O + But-2-enoyl-[acyl-carrier protein]  (cytosol)
   Genes: gva:HMPREF0424_1197